Pathway: Thiamine metabolism - Corylus avellana (European hazelnut)
KEGG pathway cave00730
Organism: Corylus avellana (European hazelnut) (Eukaryotes > Plants > Eudicots > Birch family)
Projected from a reference pathway through KEGG orthologs, so not all of it need apply to this organism.
Class: Metabolism > Metabolism of cofactors and vitamins

Thiamine biosynthesis, plants, AIR (+ NAD+) => TMP/thiamine/TPP (module M00897, complete in this genome):
1. Glycine + NAD+ => ADP-5-ethyl-4-methylthiazole-2-carboxylate. NAD+ + Glycine + [Protein]-L-cysteine <=> ADP-5-ethyl-4-methylthiazole-2-carboxylate + Nicotinamide + [Protein]-dehydroalanine + 3 H2O (R10685, EC 2.4.2.60). Catalysed by cysteine-dependent adenosine diphosphate thiazole synthase: 132176015, 132170520, THI1 (132173535).
2. ADP-5-ethyl-4-methylthiazole-2-carboxylate => 2-(2-Carboxy-4-methylthiazol-5-yl)ethyl phosphate. Reaction R10711. No gene is listed for this step.
3. New starting compound: Aminoimidazole ribotide => 4-Amino-2-methyl-5-(phosphooxymethyl)pyrimidine. Aminoimidazole ribotide + S-Adenosyl-L-methionine <=> 4-Amino-2-methyl-5-(phosphooxymethyl)pyrimidine + 5'-Deoxyadenosine + L-Methionine + Formate + CO (R03472, EC 4.1.99.17). Catalysed by phosphomethylpyrimidine synthase: THIC (132163981).
4. 4-Amino-2-methyl-5-(phosphooxymethyl)pyrimidine => 4-Amino-5-hydroxymethyl-2-methylpyrimidine diphosphate. ATP + 4-Amino-2-methyl-5-(phosphooxymethyl)pyrimidine <=> ADP + 4-Amino-5-hydroxymethyl-2-methylpyrimidine diphosphate (R04509, EC 2.7.4.7). Catalysed by hydroxymethylpyrimidine kinase / phosphomethylpyrimidine kinase / thiamine-phosphate diphosphorylase: TH1 (132190843).
5. 4-Amino-5-hydroxymethyl-2-methylpyrimidine diphosphate + 2-(2-Carboxy-4-methylthiazol-5-yl)ethyl phosphate => Thiamin monophosphate. 4-Amino-5-hydroxymethyl-2-methylpyrimidine diphosphate + 2-(2-Carboxy-4-methylthiazol-5-yl)ethyl phosphate <=> Thiamin monophosphate + Diphosphate + CO2 (R10712, EC 2.5.1.3). Catalysed by hydroxymethylpyrimidine kinase / phosphomethylpyrimidine kinase / thiamine-phosphate diphosphorylase: TH1.
6. Thiamin monophosphate => Thiamine. Thiamin monophosphate + H2O <=> Thiamine + Orthophosphate (R02135, EC 3.1.3.100). Catalysed by ribosome biogenesis GTPase / thiamine phosphate phosphatase: 132177462; thiamine phosphate phosphatase / amino-HMP aminohydrolase: 132166120, 132170513.
7. Thiamine => Thiamin diphosphate. ATP + Thiamine <=> AMP + Thiamin diphosphate (R00619, EC 2.7.6.2). Catalysed by thiamine pyrophosphokinase: TPK1 (132171393).

Thiamine salvage pathway, HMP/HET => TMP (module M00899, complete in this genome):
1. 5-(2-Hydroxyethyl)-4-methylthiazole => 4-Methyl-5-(2-phosphooxyethyl)thiazole. ATP + 5-(2-Hydroxyethyl)-4-methylthiazole <=> ADP + 4-Methyl-5-(2-phosphooxyethyl)thiazole (R04448, EC 2.7.1.50). Catalysed by hydroxyethylthiazole kinase: 132179846.
2. New starting compound: 4-Amino-5-hydroxymethyl-2-methylpyrimidine => 4-Amino-2-methyl-5-(phosphooxymethyl)pyrimidine. ATP + 4-Amino-5-hydroxymethyl-2-methylpyrimidine <=> ADP + 4-Amino-2-methyl-5-(phosphooxymethyl)pyrimidine (R03471, EC 2.7.1.49). Catalysed by hydroxymethylpyrimidine kinase / phosphomethylpyrimidine kinase / thiamine-phosphate diphosphorylase: TH1.
3. 4-Amino-2-methyl-5-(phosphooxymethyl)pyrimidine => 4-Amino-5-hydroxymethyl-2-methylpyrimidine diphosphate. Reaction R04509 (TH1), as in step 4 of module M00897.
4. 4-Amino-5-hydroxymethyl-2-methylpyrimidine diphosphate + 4-Methyl-5-(2-phosphooxyethyl)thiazole => Thiamin monophosphate. 4-Amino-5-hydroxymethyl-2-methylpyrimidine diphosphate + 4-Methyl-5-(2-phosphooxyethyl)thiazole <=> Diphosphate + Thiamin monophosphate (R03223, EC 2.5.1.3). Catalysed by hydroxymethylpyrimidine kinase / phosphomethylpyrimidine kinase / thiamine-phosphate diphosphorylase: TH1.

Further reactions:
  Thiamin diphosphate => Thiamin monophosphate. Thiamin diphosphate + H2O <=> Thiamin monophosphate + Orthophosphate (R00615, EC 3.6.1.15, 3.6.1.-). Catalysed by nucleoside-triphosphatase: 132171628; ribosome biogenesis GTPase / thiamine phosphate phosphatase: 132177462.
  Thiamin diphosphate => Thiamin triphosphate. Thiamin diphosphate + ADP <=> Thiamin triphosphate + AMP (R11319, EC 2.7.4.3). Catalysed by adenylate kinase: 132186966, 132178480, AMK2 (132190129), 132191140, ADK (132191549), 132181303, 132181695, 132185646, ADK1 (132174868), 132175188.
  N-Formyl-4-amino-5-aminomethyl-2-methylpyrimidine => 4-Amino-5-aminomethyl-2-methylpyrimidine. N-Formyl-4-amino-5-aminomethyl-2-methylpyrimidine + H2O <=> 4-Amino-5-aminomethyl-2-methylpyrimidine + Formate (R11313, EC 3.5.1.-). Catalysed by formylaminopyrimidine deformylase / aminopyrimidine aminohydrolase: 132175725.
  4-Amino-5-aminomethyl-2-methylpyrimidine => 4-Amino-5-hydroxymethyl-2-methylpyrimidine. 4-Amino-5-aminomethyl-2-methylpyrimidine + H2O <=> 4-Amino-5-hydroxymethyl-2-methylpyrimidine + Ammonia (R09993, EC 3.5.99.-). Catalysed by formylaminopyrimidine deformylase / aminopyrimidine aminohydrolase: 132175725; thiamine phosphate phosphatase / amino-HMP aminohydrolase: 132166120, 132170513.
  D-Glyceraldehyde 3-phosphate + Pyruvate => 1-Deoxy-D-xylulose 5-phosphate. Pyruvate + D-Glyceraldehyde 3-phosphate <=> 1-Deoxy-D-xylulose 5-phosphate + CO2 (R05636, EC 2.2.1.7). Catalysed by 1-deoxy-D-xylulose-5-phosphate synthase: DXPS3 (132189737), 132191130, 132181602, 132171057, 132186378.
  [Enzyme]-cysteine + L-Cysteine => [Enzyme]-S-sulfanylcysteine. [Enzyme]-cysteine + L-Cysteine <=> [Enzyme]-S-sulfanylcysteine + L-Alanine (R07460, EC 2.8.1.7). Catalysed by cysteine desulfurase: NFS1 (132168846).

Compounds on the reference map, across all species:
NAD+; Pyridoxal phosphate; Pyruvate; Glycine; Thiamin diphosphate; L-Tyrosine; L-Cysteine; D-Glyceraldehyde 3-phosphate; Thiamine; Thiamin monophosphate; 4-Amino-5-hydroxymethyl-2-methylpyrimidine; Thiamine acetic acid; Thiamin triphosphate; Aminoimidazole ribotide; 5-(2-Hydroxyethyl)-4-methylthiazole; 4-Methyl-5-(2-phosphooxyethyl)thiazole; 4-Amino-2-methyl-5-(phosphooxymethyl)pyrimidine; 4-Amino-5-hydroxymethyl-2-methylpyrimidine diphosphate; Thiamine aldehyde; 1-Deoxy-D-xylulose 5-phosphate; Iminoglycine; Sulfur-carrier protein; [Enzyme]-cysteine; [Enzyme]-S-sulfanylcysteine; Adenylyl-[sulfur-carrier protein]; Thiocarboxy-[sulfur-carrier protein]; N-Formyl-4-amino-5-aminomethyl-2-methylpyrimidine; 2-[(2R,5Z)-2-Carboxy-4-methylthiazol-5(2H)-ylidene]ethyl phosphate; 2-(2-Carboxy-4-methylthiazol-5-yl)ethyl phosphate; 4-Amino-5-aminomethyl-2-methylpyrimidine; ADP-5-ethyl-4-methylthiazole-2-carboxylate

Modules complete in this genome:
  Thiamine biosynthesis, plants, AIR (+ NAD+) => TMP/thiamine/TPP (M00897)
  Thiamine salvage pathway, HMP/HET => TMP (M00899)

Related pathways:
  Glycolysis / Gluconeogenesis; Purine metabolism; Glycine, serine and threonine metabolism; Cysteine and methionine metabolism; Phenylalanine, tyrosine and tryptophan biosynthesis; Vitamin B6 metabolism
